L-lysine degradation via saccharopine pathway in Pseudoalteromonas translucida TAC125

Class: Amino-acid degradation. Proteins placed by automatic annotation (unreviewed entries).

Sub-pathway: glutaryl-CoA from L-lysine
Step 6 of 6: dihydrolipoyllysine-residue succinyltransferase (EC 2.3.1.61). Genes: sucB (PSHAa1646, Q3IGW4)
  N(6)-[(R)-dihydrolipoyl]-L-lysyl-[protein] + succinyl-CoA = N(6)-[(R)-S(8)-succinyldihydrolipoyl]-L-lysyl-[protein] + CoA [RHEA:15213]
